Pathway: Chlorocyclohexane and chlorobenzene degradation - Oxyplasma meridianum
KEGG pathway omr00361
Organism: Oxyplasma meridianum (Prokaryotes > Archaea > Thermoplasmatota > Oxyplasma)
The steps and any description are KEGG's general ones. This genome's genes are matched to them by orthology.
Only part of this genome's gene assignments is listed here.
Class: Metabolism > Xenobiotics biodegradation and metabolism

[Reactions]
2,5-Dichloro-carboxymethylenebut-2-en-4-olide => 2,5-Dichloro-4-oxohex-2-enedioate. 2,5-Dichloro-carboxymethylenebut-2-en-4-olide + H2O <=> 2,5-Dichloro-4-oxohex-2-enedioate (R06835, EC 3.1.1.45). Catalysed by carboxymethylenebutenolidase: OXIME_001516.
cis-2-Chloro-4-carboxymethylenebut-2-en-1,4-olide => 2-Chloromaleylacetate. cis-2-Chloro-4-carboxymethylenebut-2-en-1,4-olide + H2O <=> 2-Chloromaleylacetate (R05511, EC 3.1.1.45). Catalysed by carboxymethylenebutenolidase: OXIME_001516.
trans-4-Carboxymethylenebut-2-en-4-olide => 2-Maleylacetate. trans-4-Carboxymethylenebut-2-en-4-olide + H2O <=> 2-Maleylacetate (R06838, EC 3.1.1.45). Catalysed by carboxymethylenebutenolidase: OXIME_001516.
cis-4-Carboxymethylenebut-2-en-4-olide => 2-Maleylacetate. cis-4-Carboxymethylenebut-2-en-4-olide + H2O <=> 2-Maleylacetate (R03893, EC 3.1.1.45). Catalysed by carboxymethylenebutenolidase: OXIME_001516.
Protoanemonin => cis-Acetylacrylate. Protoanemonin + H2O <=> cis-Acetylacrylate (R05510, EC 3.1.1.45). Catalysed by carboxymethylenebutenolidase: OXIME_001516.
2,3,5-Trichlorodienelactone => 2,3,5-Trichloromaleylacetate. 2,3,5-Trichlorodienelactone + H2O <=> 2,3,5-Trichloromaleylacetate (R09136, EC 3.1.1.45). Catalysed by carboxymethylenebutenolidase: OXIME_001516.
